CTP biosynthesis via salvage pathway in Salinadaptatus halalkaliphilus

Class: Pyrimidine metabolism. Proteins placed by automatic annotation (unreviewed entries).

Sub-pathway: CTP from cytidine
Step 1 of 3: uridine/cytidine kinase (EC 2.7.1.48). Genes: D8Y22_16685 (A0A4S3TJJ4)
  cytidine + ATP = CMP + ADP + H(+) [RHEA:24674]
  uridine + ATP = UMP + ADP + H(+) [RHEA:16825]
